Amino acid metabolism > biosynthesis > glutamate family > histidine > ribose-phosphate diphosphokinase
Elaeis guineensis, MapMan bin assignment (PLAZA 5.0)

Identifier: 4.1.1.2.1
Parent bin: Amino acid metabolism > biosynthesis > glutamate family > histidine

Genes assigned to this bin (2):
- p5.00_sc00139_p0008
- p5.00_sc00004_p0047
